L-phenylalanine biosynthesis in Deinococcus ficus

Class: Amino-acid biosynthesis. Proteins placed by automatic annotation (unreviewed entries).

Sub-pathway: phenylpyruvate from prephenate
Step 1 of 1: prephenate dehydratase (EC 4.2.1.51). Genes: DFI_07750 (A0A221SW83)
  prephenate + H(+) = 3-phenylpyruvate + CO2 + H2O [RHEA:21648]
